Organism: Coniella lustricola. Proteins placed by automatic annotation (unreviewed entries).

Sub-pathway: dUMP from dCTP (dUTP route)
Step 2 of 2: dUTP diphosphatase (EC 3.6.1.23). Genes: BD289DRAFT_403827 (A0A2T3AH38)
  dUTP + H2O = dUMP + diphosphate + H(+) [RHEA:10248]

Pathway: dUMP biosynthesis (pyrimidine metabolism) in Coniella lustricola.
